Regulon: Seita.3G235700 targets
Species: Setaria italica
Database: PlantRegMap
Method: promoter motif matches that lie in conserved elements or pass the FunTFBS conservation filter

Targets with a functional binding site (FunTFBS) (6):
Seita.5G301400, Seita.1G222200, Seita.1G208900, Seita.3G387200, Seita.9G339500, Seita.5G381700

Targets with a motif in a conserved element (70):
Seita.1G201700, Seita.1G231000, Seita.1G324900, Seita.1G329200, Seita.1G329300, Seita.1G350200, Seita.1G366200, Seita.2G026000, Seita.2G186100, Seita.2G300800, Seita.2G334400, Seita.3G018600, Seita.3G111000, Seita.3G115700, Seita.3G122400, Seita.3G125800, Seita.3G140600, Seita.3G154100, Seita.3G160700, Seita.3G233300, Seita.3G237400, Seita.3G257900, Seita.3G270800, Seita.3G281000, Seita.3G309500,
Seita.3G349700, Seita.3G349800, Seita.3G364000, Seita.4G137200, Seita.4G194600, Seita.4G227700, Seita.5G034400, Seita.5G034500, Seita.5G049000, Seita.5G065100, Seita.5G146800, Seita.5G244000, Seita.5G265500, Seita.5G284700, Seita.5G341000, Seita.5G342000, Seita.5G428400, Seita.6G085500, Seita.6G127500, Seita.6G191400, Seita.6G251900, Seita.7G043900, Seita.7G049700, Seita.7G076700, Seita.7G104000,
Seita.7G124000, Seita.7G180600, Seita.7G188300, Seita.7G223700, Seita.7G233300, Seita.7G328400, Seita.8G073700, Seita.8G152800, Seita.9G163200, Seita.9G199700, Seita.9G269500, Seita.9G292500, Seita.9G307500, Seita.9G410600, Seita.9G481600, Seita.9G557600, Seita.9G562100, Seita.J006000, Seita.J008800, Seita.J026200
